L-glutamate biosynthesis via GLT pathway in Botrytis hyacinthi

Class: Amino-acid biosynthesis. Proteins placed by automatic annotation (unreviewed entries).

Sub-pathway: L-glutamate from 2-oxoglutarate and L-glutamine (NAD(+) route)
Step 1 of 1: glutamate synthase (NADH) (EC 1.4.1.14). Genes: BHYA_0003g01320 (A0A4Z1H1W5)
  2 L-glutamate + NAD(+) = L-glutamine + 2-oxoglutarate + NADH + H(+) [RHEA:13753]
